A KEGG organism pathway
Organism: Pseudoduganella plicata (Prokaryotes > Bacteria > Betaproteobacteria > Pseudoduganella)
Projected from a reference pathway through KEGG orthologs, so not all of it need apply to this organism.

[Reactions]
L-Asparagine => L-Aspartate. L-Asparagine + H2O <=> L-Aspartate + Ammonia (R00485, EC 3.5.1.1). Catalysed by L-asparaginase: E1742_17180; L-asparaginase / beta-aspartyl-peptidase: E1742_03420.
3-Cyano-L-alanine => gamma-Glutamyl-beta-cyanoalanine. 3-Cyano-L-alanine + L-Glutamate <=> gamma-Glutamyl-beta-cyanoalanine + H2O (R03970, EC 2.3.2.2). Catalysed by gamma-glutamyltranspeptidase / glutathione hydrolase: ggt (E1742_20870), ggt (E1742_23275).
3-Aminopropiononitrile => gamma-Glutamyl-beta-aminopropiononitrile. 3-Aminopropiononitrile + L-Glutamate <=> gamma-Glutamyl-beta-aminopropiononitrile + H2O (R03971, EC 2.3.2.2). Catalysed by gamma-glutamyltranspeptidase / glutathione hydrolase: ggt.
Dhurrin => (S)-4-Hydroxymandelonitrile. Dhurrin + H2O <=> (S)-4-Hydroxymandelonitrile + beta-D-Glucose (R10035, EC 3.2.1.21). Catalysed by beta-glucosidase: E1742_05830, E1742_06415, E1742_13880, E1742_14245; beta-glucosidase: E1742_01655, E1742_10550, E1742_14250.
Glycine <=> L-Serine. 5,10-Methylenetetrahydrofolate + Glycine + H2O <=> Tetrahydrofolate + L-Serine (R00945, EC 2.1.2.1). Catalysed by glycine hydroxymethyltransferase: E1742_24225.
Prunasin => Mandelonitrile. Prunasin + H2O <=> Mandelonitrile + D-Glucose (R02558, EC 3.2.1.21). Catalysed by beta-glucosidase: E1742_05830, E1742_06415, E1742_13880, E1742_14245; beta-glucosidase: E1742_01655, E1742_10550, E1742_14250.
Amygdalin => Prunasin. Prunasin + D-Glucose <=> Amygdalin + H2O (R02985, EC 3.2.1.21). Catalysed by beta-glucosidase: E1742_05830, E1742_06415, E1742_13880, E1742_14245; beta-glucosidase: E1742_01655, E1742_10550, E1742_14250.
Lotaustralin => (2R)-2-Hydroxy-2-methylbutanenitrile. Lotaustralin + H2O <=> (2R)-2-Hydroxy-2-methylbutanenitrile + beta-D-Glucose (R10039, EC 3.2.1.21). Catalysed by beta-glucosidase: E1742_05830, E1742_06415, E1742_13880, E1742_14245; beta-glucosidase: E1742_01655, E1742_10550, E1742_14250.
Linamarin => Acetone cyanohydrin. Linamarin + H2O <=> Acetone cyanohydrin + beta-D-Glucose (R10040, EC 3.2.1.21). Catalysed by beta-glucosidase: E1742_05830, E1742_06415, E1742_13880, E1742_14245; beta-glucosidase: E1742_01655, E1742_10550, E1742_14250.

Name of this pathway: Cyanoamino acid metabolism - Pseudoduganella plicata
KEGG pathway mpli00460
Class: Metabolism > Metabolism of other amino acids
